Organism: Capnocytophaga endodontalis. Proteins placed by automatic annotation (unreviewed entries).

Sub-pathway: thiamine diphosphate from thiamine phosphate
Step 1 of 1: thiamine-phosphate kinase (EC 2.7.4.16). Genes: thiL (CBG49_06140, A0A1Z4BN68)
  thiamine phosphate + ATP = thiamine diphosphate + ADP [RHEA:15913]

Pathway: thiamine diphosphate biosynthesis (cofactor biosynthesis) in Capnocytophaga endodontalis.
